Phosphatidylinositol signaling pathway in Homarus americanus

Class: Signal transduction. Proteins placed by automatic annotation (unreviewed entries).

Other members. Genes: Inpp4a-L (Hamer_G018563, A0A8J5KCE8)
